Organism: Cutibacterium avidum ATCC 25577. Proteins placed by automatic annotation (unreviewed entries).

Sub-pathway: (S)-dihydroorotate from bicarbonate
Step 1 of 3: carbamoyl-phosphate synthase (glutamine-hydrolyzing) (EC 6.3.5.5); glutaminase (EC 3.5.1.2). Genes: pyrAA (HMPREF9153_1964, G4CZU2)
  hydrogencarbonate + L-glutamine + 2 ATP + H2O = carbamoyl phosphate + L-glutamate + 2 ADP + phosphate + 2 H(+) [RHEA:18633]
  L-glutamine + H2O = L-glutamate + NH4(+) [RHEA:15889]
Step 1 of 3: carbamoyl-phosphate synthase (glutamine-hydrolyzing) (EC 6.3.5.5); carbamoyl-phosphate synthase (ammonia) (EC 6.3.4.16). Genes: pyrAB (HMPREF9153_1963, G4CZU1)
  hydrogencarbonate + L-glutamine + 2 ATP + H2O = carbamoyl phosphate + L-glutamate + 2 ADP + phosphate + 2 H(+) [RHEA:18633]
  hydrogencarbonate + NH4(+) + 2 ATP = carbamoyl phosphate + 2 ADP + phosphate + 2 H(+) [RHEA:18029]
Step 2 of 3: aspartate carbamoyltransferase (EC 2.1.3.2). Genes: pyrB (HMPREF9153_1966, G4CZU4)
  carbamoyl phosphate + L-aspartate = N-carbamoyl-L-aspartate + phosphate + H(+) [RHEA:20013]
Step 3 of 3: dihydroorotase (EC 3.5.2.3). Genes: pyrC (HMPREF9153_1965, G4CZU3)
  (S)-dihydroorotate + H2O = N-carbamoyl-L-aspartate + H(+) [RHEA:24296]

Sub-pathway: orotate from (S)-dihydroorotate (NAD(+) route)
Step 1 of 1: dihydroorotate dehydrogenase (NAD(+)) (EC 1.3.1.14). Genes: pyrD2 (HMPREF9153_1961, G4CZT9)
  (S)-dihydroorotate + NAD(+) = orotate + NADH + H(+) [RHEA:13513]
  (S)-dihydroorotate + A = orotate + AH2 [RHEA:18073]

Sub-pathway: UMP from orotate
Step 1 of 2: orotate phosphoribosyltransferase (EC 2.4.2.10). Genes: pyrE (HMPREF9153_1959, G4CZT7)
  orotidine 5'-phosphate + diphosphate = orotate + 5-phospho-alpha-D-ribose 1-diphosphate [RHEA:10380]
Step 2 of 2: orotidine-5'-phosphate decarboxylase (EC 4.1.1.23). Genes: pyrF (HMPREF9153_1960, G4CZT8)
  orotidine 5'-phosphate + H(+) = UMP + CO2 [RHEA:11596]

Not placed at a step:
Other members. Genes: pyrD (HMPREF9153_1192, G4CXD5), pyrK (HMPREF9153_1962, G4CZU0)

Pathway: UMP biosynthesis via de novo pathway (pyrimidine metabolism) in Cutibacterium avidum ATCC 25577.
